IMP biosynthesis via de novo pathway in Nonomuraea soli

Class: Purine metabolism. Proteins placed by automatic annotation (unreviewed entries).

Sub-pathway: IMP from 5-formamido-1-(5-phospho-D-ribosyl)imidazole-4-carboxamide
Step 1 of 1: IMP cyclohydrolase (EC 3.5.4.10); phosphoribosylaminoimidazolecarboxamide formyltransferase (EC 2.1.2.3). Genes: purH (HNR30_003738, A0A7W0CJJ9)
  IMP + H2O = 5-formamido-1-(5-phospho-D-ribosyl)imidazole-4-carboxamide [RHEA:18445]
  (6R)-10-formyltetrahydrofolate + 5-amino-1-(5-phospho-beta-D-ribosyl)imidazole-4-carboxamide = 5-formamido-1-(5-phospho-D-ribosyl)imidazole-4-carboxamide + (6S)-5,6,7,8-tetrahydrofolate [RHEA:22192]

Sub-pathway: N(1)-(5-phospho-D-ribosyl)glycinamide from 5-phospho-alpha-D-ribose 1-diphosphate
Step 1 of 2: amidophosphoribosyltransferase (EC 2.4.2.14). Genes: purF (HNR30_008972, A0A7W0CUM8)
  5-phospho-beta-D-ribosylamine + L-glutamate + diphosphate = 5-phospho-alpha-D-ribose 1-diphosphate + L-glutamine + H2O [RHEA:14905]
Step 2 of 2: phosphoribosylamine--glycine ligase (EC 6.3.4.13). Genes: purD (HNR30_002895, A0A7W0CI89)
  5-phospho-beta-D-ribosylamine + glycine + ATP = N(1)-(5-phospho-beta-D-ribosyl)glycinamide + ADP + phosphate + H(+) [RHEA:17453]

Sub-pathway: N(2)-formyl-N(1)-(5-phospho-D-ribosyl)glycinamide from N(1)-(5-phospho-D-ribosyl)glycinamide (10-formyl THF route)
Step 1 of 1: phosphoribosylglycinamide formyltransferase 1 (EC 2.1.2.2). Genes: purN (HNR30_003737, A0A7W0CJQ6)
  N(1)-(5-phospho-beta-D-ribosyl)glycinamide + (6R)-10-formyltetrahydrofolate = N(2)-formyl-N(1)-(5-phospho-beta-D-ribosyl)glycinamide + (6S)-5,6,7,8-tetrahydrofolate + H(+) [RHEA:15053]

Sub-pathway: 5-amino-1-(5-phospho-D-ribosyl)imidazole from N(2)-formyl-N(1)-(5-phospho-D-ribosyl)glycinamide
Step 1 of 2: phosphoribosylformylglycinamidine synthase (EC 6.3.5.3). Genes: purL (HNR30_008957, A0A7W0CUL5), purS (HNR30_008954, A0A7W0CUN0)
  N(2)-formyl-N(1)-(5-phospho-beta-D-ribosyl)glycinamide + L-glutamine + ATP + H2O = 2-formamido-N(1)-(5-O-phospho-beta-D-ribosyl)acetamidine + L-glutamate + ADP + phosphate + H(+) [RHEA:17129]
Step 1 of 2: phosphoribosylformylglycinamidine synthase (EC 6.3.5.3); glutaminase (EC 3.5.1.2). Genes: purQ (HNR30_008956, A0A7W0CUU0)
  N(2)-formyl-N(1)-(5-phospho-beta-D-ribosyl)glycinamide + L-glutamine + ATP + H2O = 2-formamido-N(1)-(5-O-phospho-beta-D-ribosyl)acetamidine + L-glutamate + ADP + phosphate + H(+) [RHEA:17129]
  L-glutamine + H2O = L-glutamate + NH4(+) [RHEA:15889]
Step 2 of 2: phosphoribosylformylglycinamidine cyclo-ligase (EC 6.3.3.1). Genes: purM (HNR30_008973, A0A7W0CUG5)
  2-formamido-N(1)-(5-O-phospho-beta-D-ribosyl)acetamidine + ATP = 5-amino-1-(5-phospho-beta-D-ribosyl)imidazole + ADP + phosphate + H(+) [RHEA:23032]

Sub-pathway: 5-amino-1-(5-phospho-D-ribosyl)imidazole-4-carboxylate from 5-amino-1-(5-phospho-D-ribosyl)imidazole (N5-CAIR route)
Step 1 of 2: 5-(carboxyamino)imidazole ribonucleotide synthase (EC 6.3.4.18). Genes: purK (HNR30_003934, A0A7W0CKE0)
  5-amino-1-(5-phospho-beta-D-ribosyl)imidazole + hydrogencarbonate + ATP = 5-carboxyamino-1-(5-phospho-D-ribosyl)imidazole + ADP + phosphate + 2 H(+) [RHEA:19317]
Step 2 of 2: 5-(carboxyamino)imidazole ribonucleotide mutase (EC 5.4.99.18). Genes: purE (HNR30_003935, A0A7W0CJZ0)
  5-carboxyamino-1-(5-phospho-D-ribosyl)imidazole + H(+) = 5-amino-1-(5-phospho-D-ribosyl)imidazole-4-carboxylate [RHEA:13193]

Sub-pathway: 5-amino-1-(5-phospho-D-ribosyl)imidazole-4-carboxamide from 5-amino-1-(5-phospho-D-ribosyl)imidazole-4-carboxylate
Step 1 of 2: phosphoribosylaminoimidazolesuccinocarboxamide synthase (EC 6.3.2.6). Genes: purC (HNR30_002896, A0A7W0CI19)
  5-amino-1-(5-phospho-D-ribosyl)imidazole-4-carboxylate + L-aspartate + ATP = (2S)-2-[5-amino-1-(5-phospho-beta-D-ribosyl)imidazole-4-carboxamido]succinate + ADP + phosphate + 2 H(+) [RHEA:22628]
Step 2 of 2: adenylosuccinate lyase (EC 4.3.2.2). Genes: HNR30_002475 (A0A7W0CHH2)
  N(6)-(1,2-dicarboxyethyl)-AMP = fumarate + AMP [RHEA:16853]
  (2S)-2-[5-amino-1-(5-phospho-beta-D-ribosyl)imidazole-4-carboxamido]succinate = 5-amino-1-(5-phospho-beta-D-ribosyl)imidazole-4-carboxamide + fumarate [RHEA:23920]

Sub-pathway: formate from 10-formyl-5,6,7,8-tetrahydrofolate
Step 1 of 1: formyltetrahydrofolate deformylase (EC 3.5.1.10). Genes: purU (HNR30_004818, A0A7W0CLL6)
  (6R)-10-formyltetrahydrofolate + H2O = (6S)-5,6,7,8-tetrahydrofolate + formate + H(+) [RHEA:19833]
